Solute transport > primary active transport > P-type ATPase superfamily > P4 family > phospholipid flippase complex
Chondrus crispus, MapMan bin assignment (Mercator4 X4, Ensembl Plants 39)

Identifier: 24.1.2.4.1
Parent bin: Solute transport > primary active transport > P-type ATPase superfamily > P4 family
Child terms with annotated genes: Solute transport > primary active transport > P-type ATPase superfamily > P4 family > phospholipid flippase complex > ALA P4-type ATPase component (13); Solute transport > primary active transport > P-type ATPase superfamily > P4 family > phospholipid flippase complex > ALIS regulatory component (1)

Solute transport > primary active transport > P-type ATPase superfamily > P4 family > phospholipid flippase complex > ALA P4-type ATPase component (13):
CHC_T00004261001, CHC_T00007060001, CHC_T00003061001, CHC_T00006146001, CHC_T00009522001, CHC_T00003209001, CHC_T00000829001, CHC_T00000225001, CHC_T00004602001, CHC_T00006675001, CHC_T00000723001, CHC_T00000505001, CHC_T00003062001

Solute transport > primary active transport > P-type ATPase superfamily > P4 family > phospholipid flippase complex > ALIS regulatory component (1):
- CHC_T00004167001 (hypothetical protein)
